S-methyl-5-thio-α-D-ribose 1-phosphate degradation I

Organism: Amaranthus hypochondriacus
Source: AhypochondriacusCyc enzyme list, placed on PMN pathways by enzyme name (computationally predicted pathway/genome database)

Identifier: PWY-4361
Pathway class: S-methyl-5-thio-α-D-ribose 1-phosphate Degradation
Part of: L-methionine salvage cycle II (plants)
Linked pathways: S-methyl-5-thio-α-D-ribose 1-phosphate -> S-methyl-5'-thioadenosine degradation II; L-methionine -> S-adenosyl-L-methionine biosynthesis

Summary (from the reference record of this pathway):
General Background Polyamines, organic molecules with multiple amino groups, are critical for proper regulation of the cell cycle, and are synthesized in large amounts in rapidly growing cells. During polyamine synthesis L-methionine is consumed through the utilization of S-adenosyl-L-methionine (SAM), in a reaction that releases S-methyl-5'-thioadenosine (MTA) (see the pathway spermidine biosynthesis I for an example). MTA is a strong inhibitor of polyamine biosynthesis and transmethylation reactions, and its concentration is tightly regulated. This control is achieved through the methionine salvage I (bacteria and plants) pathway, where MTA is recycled through a series of reactions that convert its 5-methylthio-D-ribose moiety to L-methionine. About This Pathway The methionine salvage pathway is found in a wide variety of organisms, including bacteria, protozoa, plants and mammals. It has been partially characterized for a number of organisms, including rat [PMID 7852397, 7068632, 7007366], plants, yeast [PMID 3906034], bacteria and protozal parasites [PMID 8585735, 11443076]. The best characterized pathway is from the Gram-negative bacterium Klebsiella pneumoniae [PMID 8694776, 11371200, 9880484, 7852397, 8227039]. However, the initial steps of the methionine salvage pathway, between S-methyl-5'-thioadenosine (MTA) and 5-methylthioribulose-1-phosphate (MTRP), are different between microorganisms (such as the bacteria Klebsiella pneumoniae [PMID 8694776] and Bacillus subtilis [PMID 12022921]), protozoa (such as Giardia intestinalis and Plasmodium falciparum [PMID 2854458]) and mammalian cells. This pathway shows the methionine salvage pathway utilized by most bacteria. In all cases, MTRP is subsequently recycled to L-methionine by the same route. This metabolic differences in the first step of the pathway are being exploited for developing new drugs targeted against pathogenic microorganisms that utilize the MTA nucleosidase-MTR kinase pathway [PMID 2854458, 2153115, 1929327]. MTRP is coverted to 5-(methylthio)-2,3-dioxopentyl phosphate by the extraction of a water molecule, and the later is converted to 1,2-dihydroxy-5-(methylthio)pent-1-en-3-one by the enzyme 2,3-diketo-5-methylthiopentyl-1-phosphate enolase, which at least in some strains, such as Bacillus subtilis, is a member of the RubisCO protein family [PMID 17352497]. 1,2-dihydroxy-5-(methylthio)pent-1-en-3-one can be oxidized to 2-oxo-4-methylthiobutanoate (KMTB) non-enzymatically in the presence of air [PMID 7852397]. However, in the cell this reaction is catalyzed by the enzyme acireductone dioxygenase [Ni(II)-requiring] [PMID 11371200, 9880484]. It is yet unknown whether the non-enzymatic reaction occurs in vivo [PMID 7852397]. 1,2-dihydroxy-5-(methylthio)pent-1-en-3-one can also be oxidized to formate and 3-S-methylmercaptopropionate, which is a shunt of the methionine salvage pathway (see methylthiopropionate biosynthesis) [PMID 11371200, 9880484, 7852397]. Interestingly, the two reactions are catalyzed by enzymes that share a common polypeptide sequence and differ only in the metal ion present. The Fe-ARD enzyme catalyzes the conversion to 2-oxo-4-methylthiobutanoate, while the Ni-ARD enzyme produces 3-S-methylmercaptopropionate [PMID 12022880]. The purpose of this off-pathway reaction is yet unknown; it may, however, provide a mechanism for regulating L-methionine levels in vivo [PMID 11371200]. This Pathway in Plants: In plants, this methionine recycling pathway is known as the MTA or Yang Cycle. While studying the production of ethylene in apple fruit tissue, Baur and Yang noted that, although methionine was in quantities sufficient for the production of ethylene only for a few hours, ethylene was being produced for months. Since no volatile sulfur was detected, it was postulated that it was recycled to replenish the methionine pool. It was later shown that the methylthio group of MTA was recycled to methionine via 5'-methylthioribose (MTR) and 5'-methylthioribose-1-phosphate (MTR-1-P). It was initially thought that this methylthio group was transferred to a four carbon acceptor molecule such as homoserine to regenerate methionine. Later studies however showed that in plants, like in yeast cells, rat liver and bacterial extracts, the ribose moiety of MTA was also incorporated into the 2-aminobutyrate moiety of methionine. In animals, MTA is also recycled to methionine but not through the production of MTR. Instead, MTA is phosphorolytically cleaved by MTA phosphorylase (EC 2.4.2.28) to yield MTR-1-P. Although the participation of α-keto-γ-methylthiobutyric acid (KMB) as an intermediate in the Yang Cycle has been demonstrated in avocado extracts, little is known of the exact nature of the intermediates involved in the rest of the cycle. Key Notes on the plant Enzymes: Few enzymes have been characterized in plants for this pathway, and even fewer have been characterized with nucleic and/or protein sequences. The section of the pathway from SAM to MTR is fairly well characterized with enzymes purified from several species: methionine-adenosyltransferases (SAM), ACC synthases, MTA nucleosidases and MTR kinases. The latter part of the pathway, leading to the formation of KMB, has proven elusive. The conversion of KMB to methionine appears to occur rapidly as KMB does not seem to accumulate in plants. Recently, an enzyme from rice catalyzing the Fe2+-acireductone dioxygenase step (EC 1.13.11.54) has been isolated. This enzyme appears to have a preference for Fe2+ rather than Ni2+ suggesting the enzyme might be involved mostly in the methionine salvage I (bacteria and plants) rather than the shunt pathway producing the cytotoxic compound 3-S-methylthiopropionate (methylthiopropionate biosynthesis) [PMID 16297065]. Review: [PMID 19946895]

Reaction steps:
1. S-methyl-5-thio-α-D-ribose 1-phosphate => 5-(methylsulfanyl)-ribulose 1-phosphate (EC 5.3.1.23; 5.3.1.23-RXN)
   enzyme: 5-methylthioribose-1-phosphate isomerase, encoded by AH021100
2. 5-(methylsulfanyl)-ribulose 1-phosphate => 5-(methylsulfanyl)-2,3-dioxopentyl 1-phosphate + H2O (EC 4.2.1.109; R145-RXN)
   enzyme: methylthioribulose-1-phosphate dehydratase, encoded by AH018718, AH008057
3. 5-(methylsulfanyl)-2,3-dioxopentyl 1-phosphate => H+ + 2-hydroxy-5-(methylsulfanyl)-3-oxopent-1-enyl 1-phosphate (EC 5.3.2.5; R82-RXN)
   no enzyme is linked to this step in the database
4. 2-hydroxy-5-(methylsulfanyl)-3-oxopent-1-enyl 1-phosphate + H2O => 1,2-dihydroxy-5-(methylsulfanyl)pent-1-en-3-one + phosphate (EC 3.1.3.87; R83-RXN)
   no enzyme is linked to this step in the database
5. 1,2-dihydroxy-5-(methylsulfanyl)pent-1-en-3-one + dioxygen => H+ + 4-(methylsulfanyl)-2-oxobutanoate + formate (EC 1.13.11.54; R147-RXN)
   enzyme: 1,2-dihydroxy-5-(methylthio)pent-1-en-3-one:oxygen oxidoreductase (formate-forming), encoded by AH020243, AH019834
6. 2-oxoglutaramate + L-methionine <=> L-glutamine + 4-(methylsulfanyl)-2-oxobutanoate (EC 2.6.1; RXN-15650)
   enzyme: 2-oxo-4-methylthiobutanoate-glutamine aminotransferase, encoded by AH022050, AH023596
7. 2-oxoglutaramate + H2O => 2-oxoglutarate + ammonium (EC 3.5.1.3, 3.5.1.111; RXN-13072)
   no enzyme is linked to this step in the database

Genes (7): AH021100, AH018718, AH008057, AH020243, AH019834, AH022050, AH023596
